Organism: Micromonospora chaiyaphumensis. Proteins placed by automatic annotation (unreviewed entries).

Sub-pathway: UDP-alpha-D-glucuronate from UDP-alpha-D-glucose
Step 1 of 1: UDP-glucose 6-dehydrogenase (EC 1.1.1.22). Genes: GA0070214_102116 (A0A1C4V813)
  UDP-alpha-D-glucose + 2 NAD(+) + H2O = UDP-alpha-D-glucuronate + 2 NADH + 3 H(+) [RHEA:23596]

Pathway: UDP-alpha-D-glucuronate biosynthesis (nucleotide-sugar biosynthesis) in Micromonospora chaiyaphumensis.
